A KEGG organism pathway
Organism: Clostridium baratii (Prokaryotes > Bacteria > Clostridia > Clostridium)
The steps and any description are KEGG's general ones. This genome's genes are matched to them by orthology.

Reaction sequence 1
1) Tetrahydrofolate <=> 5,10-Methylenetetrahydrofolate. 5,10-Methylenetetrahydrofolate + Glycine + H2O <=> Tetrahydrofolate + L-Serine (R00945, EC 2.1.2.1). Catalysed by glycine hydroxymethyltransferase: U729_2937.
2) 5,10-Methylenetetrahydrofolate <=> 5,10-Methenyltetrahydrofolate. 5,10-Methylenetetrahydrofolate + NADP+ <=> 5,10-Methenyltetrahydrofolate + NADPH (R01220, EC 1.5.1.5). Catalysed by methylenetetrahydrofolate dehydrogenase (NADP+) / methenyltetrahydrofolate cyclohydrolase: U729_2662.
3) 5,10-Methenyltetrahydrofolate <=> 10-Formyltetrahydrofolate. 5,10-Methenyltetrahydrofolate + H2O <=> 10-Formyltetrahydrofolate + H+ (R01655, EC 3.5.4.9). Catalysed by methylenetetrahydrofolate dehydrogenase (NADP+) / methenyltetrahydrofolate cyclohydrolase: U729_2662; methenyltetrahydrofolate cyclohydrolase: U729_2879.
4) 10-Formyltetrahydrofolate <=> Tetrahydrofolate. Tetrahydrofolate + Formate + ATP <=> ADP + Orthophosphate + 10-Formyltetrahydrofolate (R00943, EC 6.3.4.3). Catalysed by formate--tetrahydrofolate ligase: U729_1282.

Further reactions
  L-Methionine => S-Adenosyl-L-methionine. Orthophosphate + Diphosphate + S-Adenosyl-L-methionine <=> ATP + L-Methionine + H2O (R00177, EC 2.5.1.6). Catalysed by S-adenosylmethionine synthetase: metK (U729_1646).
  5-Methyltetrahydrofolate <=> Tetrahydrofolate. 5-Methyltetrahydrofolate + L-Homocysteine <=> Tetrahydrofolate + L-Methionine (R00946, EC 2.1.1.13). Catalysed by 5-methyltetrahydrofolate--homocysteine methyltransferase: U729_1924.
  5,10-Methylenetetrahydrofolate <=> Dihydrofolate. dUMP + 5,10-Methylenetetrahydrofolate <=> Dihydrofolate + dTMP (R02101, EC 2.1.1.45). Catalysed by thymidylate synthase: thyA (U729_941).
  Dihydrofolate <=> Tetrahydrofolate. Tetrahydrofolate + NAD+ <=> Dihydrofolate + NADH + H+ (R00936, EC 1.5.1.3). Catalysed by dihydrofolate reductase: U729_942.
  Dihydrofolate <=> Tetrahydrofolate. Tetrahydrofolate + NADP+ <=> Dihydrofolate + NADPH + H+ (R00939, EC 1.5.1.3). Catalysed by dihydrofolate reductase: U729_942.
  5,10-Methylenetetrahydrofolate => 5-Methyltetrahydrofolate. 5-Methyltetrahydrofolate + NAD+ <=> 5,10-Methylenetetrahydrofolate + NADH + H+ (R07168, EC 1.5.1.54). Catalysed by methylenetetrahydrofolate reductase (NADH): metF (U729_1921).
  Folinic acid => 5,10-Methenyltetrahydrofolate. ATP + Folinic acid + H+ <=> ADP + Orthophosphate + 5,10-Methenyltetrahydrofolate (R02301, EC 6.3.3.2). Catalysed by 5-formyltetrahydrofolate cyclo-ligase: U729_1444.
  5,10-Methenyltetrahydrofolate => Tetrahydrofolate. 5'-Phosphoribosylglycinamide + 5,10-Methenyltetrahydrofolate + H2O <=> 5'-Phosphoribosyl-N-formylglycinamide + Tetrahydrofolate (R04326, EC 2.1.2.2). Catalysed by phosphoribosylglycinamide formyltransferase 1: purN (U729_2113).
  10-Formyltetrahydrofolate <=> Tetrahydrofolate. 10-Formyltetrahydrofolate + 5'-Phosphoribosylglycinamide <=> Tetrahydrofolate + 5'-Phosphoribosyl-N-formylglycinamide (R04325, EC 2.1.2.2). Catalysed by phosphoribosylglycinamide formyltransferase 1: purN.
  10-Formyltetrahydrofolate <=> Tetrahydrofolate. 10-Formyltetrahydrofolate + 1-(5'-Phosphoribosyl)-5-amino-4-imidazolecarboxamide <=> Tetrahydrofolate + 1-(5'-Phosphoribosyl)-5-formamido-4-imidazolecarboxamide (R04560, EC 2.1.2.3). Catalysed by phosphoribosylaminoimidazolecarboxamide formyltransferase / IMP cyclohydrolase: purH (U729_2114).
  Folate => Tetrahydrofolate. Tetrahydrofolate + 2 NAD+ <=> Folate + 2 NADH + 2 H+ (R00937, EC 1.5.1.3). Catalysed by dihydrofolate reductase: U729_942.
  Folate => Tetrahydrofolate. Tetrahydrofolate + 2 NADP+ <=> Folate + 2 NADPH + 2 H+ (R00940, EC 1.5.1.3). Catalysed by dihydrofolate reductase: U729_942.
  Folate <=> Dihydrofolate. Dihydrofolate + NAD+ <=> Folate + NADH + H+ (R02235, EC 1.5.1.3). Catalysed by dihydrofolate reductase: U729_942.
  Folate <=> Dihydrofolate. Dihydrofolate + NADP+ <=> Folate + NADPH + H+ (R02236, EC 1.5.1.3). Catalysed by dihydrofolate reductase: U729_942.

Other genes on the map
  lpdA (U729_2127): dihydrolipoyl dehydrogenase [K00382; EC 1.8.1.4]

Compounds on the reference map, across all species
ATP; S-Adenosyl-L-methionine; S-Adenosyl-L-homocysteine; Glycine; L-Serine; L-Methionine; L-Cysteine; Tetrahydrofolate; Choline; 5,10-Methylenetetrahydrofolate; L-Homocysteine; Adenosine; Sarcosine; 10-Formyltetrahydrofolate; dTMP; dUMP; Dihydrofolate; 5-Methyltetrahydrofolate; 5,10-Methenyltetrahydrofolate; Folate; Betaine aldehyde; 5-Formiminotetrahydrofolate; Betaine; N,N-Dimethylglycine; L-Cystathionine; Folinic acid

This pathway is One carbon pool by folate - Clostridium baratii.
KEGG pathway cbv00670
Class: Metabolism > Metabolism of cofactors and vitamins

Modules complete in this genome
  C1-unit interconversion, prokaryotes (M00140)

Related pathways
  Glycine, serine and threonine metabolism; Cysteine and methionine metabolism; Folate biosynthesis
